UDP-alpha-D-xylose biosynthesis in Sphingobacterium zhuxiongii

Class: Nucleotide-sugar biosynthesis. Proteins placed by automatic annotation (unreviewed entries).

Other members. Genes: GFH32_16570 (A0A5Q0QCD9)
